Organism: Hordeum vulgare subsp. vulgare
Source: BarleyCyc enzyme list, placed on PMN pathways by enzyme name (computationally predicted pathway/genome database)

Steps:
1. H2O + L-arginine => urea + L-ornithine (EC 3.5.3.1)
   enzyme: arginase, encoded by HORVU.MOREX.r3.2HG0100060
2. L-ornithine + H+ => putrescine + CO2 (EC 4.1.1.17)
   enzyme: ornithine decarboxylase, encoded by HORVU.MOREX.r3.5HG0501420, HORVU.MOREX.r3.7HG0660620

Genes (3): HORVU.MOREX.r3.2HG0100060, HORVU.MOREX.r3.5HG0501420, HORVU.MOREX.r3.7HG0660620

This is the pathway putrescine biosynthesis III

Identifier: PWY-46
Synonyms: ODC pathway
Pathway class: Putrescine Biosynthesis
Part of: superpathway of polyamine biosynthesis II
Linked pathways: putrescine -> spermidine biosynthesis I
Evidence in the reference record: experimental

Summary (from the reference record of this pathway):
General Backround The polyamines (the most common of which are putrescine, spermidine, and spermine) are a group of positively charged organic polycations that are involved in many biological processes, including binding to nucleic acids, stabilizing membranes, and stimulating several enzymes [PMID 3157043, 4873311, 1409623, 2185470]. While it is clear that polyamines are essential for normal cell growth, we still do not fully understand their specific molecular functions in vivo [PMID 3157043]. putrescine and spermidine are found in all life forms, and spermine is found mostly in eukaryotes. putrescine can be formed either directly from L-ornithine by ornithine decarboxylase (ODC) (see putrescine biosynthesis III) or indirectly from L-arginine by arginine decarboxylase (ADC) (see putrescine biosynthesis I and putrescine biosynthesis II). While the ODC pathway was considered the only mammalian pathway for polyamine biosynthesis, recently the presence of the ADC pathway in mammals has been demonstrated [PMID 11804860, 14738999]. In higher plants the presence of both pathways has been known for some time [PMID 11537482]. In bacteria, both pathways are common, and are often found side by side in the same organism [PMID 3157043]. About This Pathway In the ODC pathway putrescine is generated in a single reaction from L-ornithine by the enzyme ornithine decarboxylase. L-ornithine can be decarboxylated into putrescine for two purposes - either anabolically, for the generation of putrescine as a polyamine on its own, or as a precursor of spermidine, or catabolically, as a carbon and nitrogen source. Catabolic L-ornithine degradation is illustrated in the pathway superpathway of ornithine degradation. Enteric bacteria possess two forms of ornithine decarboxylase, a biosynthetic (or constitutive) form (for example, ornithine decarboxylase, biosynthetic), apparently present in all strains of Escherichia coli, and a biodegradative (or inducible) form (for example, ornithine decarboxylase, degradative), which is present in only some strains of Escherichia coli [PMID 3157043, 1939141]. Other organisms, such as Pseudomonas aeruginosa appear to have only a single ornithine decarboxylase, which is regulated in a complex manner to ensure proper expression for both polyamine biosynthesis and catabolism. Biosynthetic ornithine decarboxylase is inhibited by both putrescine and spermidine, and is activated by GTP and other nucleotides [PMID 4370496]. A synthetic compound, difluoromethylornithine, is a very potent mechanism-based (suicide) irreversible inhibitor of most ornithine decarboxylases, which has attracted much attention [PMID 6421528]. Interestingly, the Escherichia coli K-12 enzyme is completely immune to this inhibitor [PMID 6800359]. The formation of putrescine by the catalytic action of ornithine decarboxylase in Saccharomyces cerevisiae has been determined utilizing null mutants of the encoding gene (Δspe1) which are unable to grow but can be rescued by addition of polyamines to the growth medium [PMID 7929015, 7492339]. The regulation of the ornithine decarboxylase activity in yeast has been proposed to occur via an antizyme-like mechanism which controls the degradation of the enzyme [PMID 11535806].
